Pathway: Glycerolipid metabolism - Seriola dumerili (greater amberjack)
KEGG pathway sdu00561
Organism: Seriola dumerili (greater amberjack) (Eukaryotes > Animals > Fishes > other Teleostei)
Derived from the reference map by orthology, which does not show that the pathway is active here.
Class: Metabolism > Lipid metabolism

## Triacylglycerol biosynthesis (module M00089, complete in this genome)
1) sn-Glycerol 3-phosphate => 1-Acyl-sn-glycerol 3-phosphate. sn-Glycerol 3-phosphate + Acyl-CoA <=> 1-Acyl-sn-glycerol 3-phosphate + CoA (R00851, EC 2.3.1.15). Catalysed by glycerol-3-phosphate O-acyltransferase 1/2: gpam (111219961), gpat2 (111237756); glycerol-3-phosphate O-acyltransferase 3/4: gpat4 (111230237), gpat4 (111234204), agpat9l (111236535), gpat3 (111238026).
2) 1-Acyl-sn-glycerol 3-phosphate => Phosphatidate. Phosphatidate + CoA <=> 1-Acyl-sn-glycerol 3-phosphate + Acyl-CoA (R02241, EC 2.3.1.51). Catalysed by lysophosphatidate acyltransferase: agpat2 (111220809); lysocardiolipin and lysophospholipid acyltransferase: lclat1 (111225380); lysophospholipid acyltransferase 1/2: mboat2a (111226095), mboat1 (111227708), mboat2b (111231651); lysophosphatidic acid acyltransferase / lysophosphatidylinositol acyltransferase: agpat3 (111218173), 111234410, 111234451; lysophosphatidiate acyltransferase: agpat5 (111235238).
3) Phosphatidate => 1,2-Diacyl-sn-glycerol. Phosphatidate + H2O <=> 1,2-Diacyl-sn-glycerol + Orthophosphate (R02239, EC 3.1.3.4). Catalysed by phospholipid phosphatase: plpp2 (111226173), plpp3 (111226319), ppap2d (111227306), 111229054, 111229337, 111230845, plpp2b (111232177), plpp1a (111239868); phosphatidate phosphatase LPIN: lpin1a (111219735), zgc:123305 (111221861), lpin2 (111231233), lpin1 (111236254), lpin2 (111237853); diacylglycerol diphosphate phosphatase / phosphatidate phosphatase: plpp4 (111220707), plpp5 (111237709).
4) 1,2-Diacyl-sn-glycerol => Triacylglycerol. Triacylglycerol + CoA <=> 1,2-Diacyl-sn-glycerol + Acyl-CoA (R02251, EC 2.3.1.20). Catalysed by diacylglycerol O-acyltransferase 1: dgat1a (111223509), dgat1b (111236802), 111238841; diacylglycerol O-acyltransferase 2: dgat2 (111222364), mogat3b (111234506).

## Acylglycerol degradation (module M00098, complete in this genome)
1) Triacylglycerol => 1,2-Diacyl-sn-glycerol. Triacylglycerol + H2O <=> 1,2-Diacyl-sn-glycerol + Fatty acid (R02250, EC 3.1.1.3). Catalysed by bile salt-stimulated lipase: 111236129, 111238478, 111238495, 111238496; patatin-like phospholipase domain-containing protein 3: pnpla3 (111224913); pancreatic lipase-related protein 1: 111236416; patatin-like phospholipase domain-containing protein 2: 111229787, 111229788, pnpla2 (111229822); hepatic triacylglycerol lipase: lipca (111221450); endothelial lipase: lipg (111236475).
2) 1,2-Diacyl-sn-glycerol => 1-Acylglycerol. 1,2-Diacyl-sn-glycerol + H2O <=> 1-Acylglycerol + Fatty acid (R02687, EC 3.1.1.3). Catalysed by bile salt-stimulated lipase: 111236129, 111238478, 111238495, 111238496; patatin-like phospholipase domain-containing protein 3: pnpla3; pancreatic lipase-related protein 1: 111236416; patatin-like phospholipase domain-containing protein 2: 111229787, 111229788, pnpla2; hepatic triacylglycerol lipase: lipca; endothelial lipase: lipg.
3) 1-Acylglycerol => Glycerol. 1-Acylglycerol + H2O <=> Glycerol + Fatty acid (R01351, EC 3.1.1.23). Catalysed by acylglycerol lipase: mgll (111230724); abhydrolase domain-containing protein 16A: abhd16a (111230063).

## Further reactions
- Glycerol => sn-Glycerol 3-phosphate. ATP + Glycerol <=> ADP + sn-Glycerol 3-phosphate (R00847, EC 2.7.1.30). Catalysed by glycerol kinase: 111218160, gk (111233927).
- 1-Acylglycerol => 1-Acyl-sn-glycerol 3-phosphate. ATP + 1-Acylglycerol <=> ADP + 1-Acyl-sn-glycerol 3-phosphate (R02757, EC 2.7.1.94). Catalysed by acylglycerol kinase: agk (111225223).
- 1-Acylglycerol => 1,2-Diacyl-sn-glycerol. Acyl-CoA + 1-Acylglycerol <=> CoA + 1,2-Diacyl-sn-glycerol (R03755, EC 2.3.1.22). Catalysed by 2-acylglycerol O-acyltransferase 2: mogat2 (111222387), mogat3a (111236836).
- 1,2-Diacyl-sn-glycerol => Phosphatidate. ATP + 1,2-Diacyl-sn-glycerol <=> ADP + Phosphatidate (R02240, EC 2.7.1.107). Catalysed by diacylglycerol kinase (ATP): 111216798, dgke (111217946), dgkg (111218180), dgkab (111221482), dgkb (111222430), dgki (111224631), 111232464, si:dkey-172j4.3 (111233446), dgkq (111233493), dgkzb (111233712), dgkaa (111234964), dgkh (111237958).
- Digalactosyl-diacylglycerol => 1,2-Diacyl-3-beta-D-galactosyl-sn-glycerol. Digalactosyl-diacylglycerol + H2O <=> 1,2-Diacyl-3-beta-D-galactosyl-sn-glycerol + D-Galactose (R04470, EC 3.2.1.22). Catalysed by alpha-galactosidase: gla (111232679).
- Triacylglycerol => Fatty acid + 1,2-Diacyl-sn-glycerol. Glycerol + Fatty acid <=> Triacylglycerol (R01350, EC 3.1.1.34). Catalysed by lipoprotein lipase: lpla (111232066), lpl2a (111232091).
- 1-Acylglycerol => 1,2-Diacyl-sn-glycerol. 2,3-Dehydroacyl-CoA + 1-Acylglycerol <=> CoA + 1,2-Diacyl-sn-glycerol (R03756, EC 2.3.1.22). Catalysed by 2-acylglycerol O-acyltransferase 2: mogat2, mogat3a.
- Glycerone => Glycerone phosphate. ATP + Glycerone <=> ADP + Glycerone phosphate (R01011, EC 2.7.1.29). Catalysed by triose/dihydroxyacetone kinase / FAD-AMP lyase (cyclizing): tkfc (111233365).
- Glycerol <=> D-Glyceraldehyde. Glycerol + NAD+ <=> D-Glyceraldehyde + NADH + H+ (R01036, EC 1.1.1.21). Catalysed by aldehyde reductase: akr1b1.2 (111224606), akr1b1.1 (111224660).
- D-Glyceraldehyde <=> D-Glycerate. D-Glyceraldehyde + NAD+ + H2O <=> D-Glycerate + NADH + H+ (R01752, EC 1.2.1.3). Catalysed by aldehyde dehydrogenase (NAD+): aldh3a2b (111217232), aldh16a1 (111223768), aldh2 (111225913), 111226283, 111226286; aldehyde dehydrogenase family 9 member A1: aldh9a1b (111228945), 111231960; aldehyde dehydrogenase family 7 member A1: aldh7a1 (111217230).
- D-Glycerate => 2-Phospho-D-glycerate. D-Glycerate + ATP <=> 2-Phospho-D-glycerate + ADP (R08572, EC 2.7.1.165). Catalysed by glycerate 2-kinase: glyctk (111222847).
- Glycerol <=> D-Glyceraldehyde. Glycerol + NADP+ <=> D-Glyceraldehyde + NADPH + H+ (R01041, EC 1.1.1.2, 1.1.1.21). Catalysed by alcohol dehydrogenase (NADP+): akr1a1a (111231669), akr1a1b (111232002); aldehyde reductase: akr1b1.2, akr1b1.1.

## Compounds on the reference map, across all species
UDP-glucose; Acyl-CoA; sn-Glycerol 3-phosphate; D-Glucose 1-phosphate; Glycerone phosphate; Glycerol; Fatty acid; Acyl-[acyl-carrier protein]; Glycerone; 3-Phospho-D-glycerate; D-Glycerate; Phosphatidate; Triacylglycerol; D-Glyceraldehyde; 2-Phospho-D-glycerate; 1,2-Diacyl-sn-glycerol; 1-Acyl-sn-glycerol 3-phosphate; 3-Hydroxypropanal; 1-Acylglycerol; Acyl phosphate; Propane-1,3-diol; 1,2-Diacyl-3-beta-D-galactosyl-sn-glycerol; 3-D-Glucosyl-1,2-diacylglycerol; 2-Acyl-3-O-(beta-D-galactosyl)-sn-glycerol; 1,2-Diacyl-3-[3-(alpha-D-N-acetylneuraminyl)-beta-D-galactosyl]-sn-glycerol; 3-beta-D-Galactosyl-sn-glycerol; Digalactosyl-diacylglycerol; Acyl1-monogalactosyl-diacylglycerol; Diglucosyldiacylglycerol; Glycerophosphoglycoglycerolipid; Lipoteichoic acid; 1,2-Diacyl-3-alpha-D-glucosyl-sn-glycerol; alpha-Kojibiosyldiacylglycerol; UDP-6-sulfoquinovose; Sulfoquinovosyldiacylglycerol; Glycerophosphoglycoglycerolipid; Lipoteichoic acid; 1,2-Diacyl-3-O-[beta-D-galactosyl-(1->6)-beta-D-galactosyl]-sn-glycerol

## Modules complete in this genome
- Acylglycerol degradation (M00098)
- Triacylglycerol biosynthesis (M00089)

## Related pathways
- Glycolysis / Gluconeogenesis; Fatty acid degradation; Glycerophospholipid metabolism
